A KEGG organism pathway
Organism: Nematolebias whitei (Rio pearlfish) (Eukaryotes > Animals > Fishes > other Teleostei)
Derived from the reference map by orthology, which does not show that the pathway is active here.

[Reactions]
- (1R,2S)-Naphthalene 1,2-oxide => (1R)-Hydroxy-(2R)-glutathionyl-1,2-dihydronaphthalene. (1R,2S)-Naphthalene 1,2-oxide + Glutathione <=> (1R)-Hydroxy-(2R)-glutathionyl-1,2-dihydronaphthalene (R07002, EC 2.5.1.18). Catalysed by glutathione S-transferase: gsta.1 (119411862), 119417019, 119427024, 119413153, gstt2 (119413756), mgst3b (119427906), 119419164, gstt1b (119419507), mgst3a (119415023), 119425607, 119425608, 119425782, 119429949; glutathione S-transferase kappa 1: 119409359.
- (1R,2S)-Naphthalene 1,2-oxide => 1,2-Dihydronaphthalene-1,2-diol. (1R,2S)-Naphthalene 1,2-oxide + H2O <=> 1,2-Dihydronaphthalene-1,2-diol (R07013, EC 3.3.2.9). Catalysed by microsomal epoxide hydrolase: ephx5 (119417756), ephx1 (119417998).
- 1,2-Dihydronaphthalene-1,2-diol => Naphthalene-1,2-diol. 1,2-Dihydronaphthalene-1,2-diol + NADP+ <=> Naphthalene-1,2-diol + NADPH + H+ (R07015, EC 1.3.1.20). Catalysed by dihydrodiol dehydrogenase / D-xylose 1-dehydrogenase (NADP): 119430127, 119430128.
- (1S,2R)-Naphthalene 1,2-oxide => (1R)-Glutathionyl-(2R)-hydroxy-1,2-dihydronaphthalene. (1S,2R)-Naphthalene 1,2-oxide + Glutathione <=> (1R)-Glutathionyl-(2R)-hydroxy-1,2-dihydronaphthalene (R07003, EC 2.5.1.18). Catalysed by glutathione S-transferase: gsta.1, 119417019, 119427024, 119413153, gstt2, mgst3b, 119419164, gstt1b, mgst3a, 119425607, 119425608, 119425782, 119429949; glutathione S-transferase kappa 1: 119409359.
- (1S,2R)-Naphthalene 1,2-oxide => (1S)-Hydroxy-(2S)-glutathionyl-1,2-dihydronaphthalene. (1S,2R)-Naphthalene 1,2-oxide + Glutathione <=> (1S)-Hydroxy-(2S)-glutathionyl-1,2-dihydronaphthalene (R07004, EC 2.5.1.18). Catalysed by glutathione S-transferase: gsta.1, 119417019, 119427024, 119413153, gstt2, mgst3b, 119419164, gstt1b, mgst3a, 119425607, 119425608, 119425782, 119429949; glutathione S-transferase kappa 1: 119409359.
- (1S,2R)-Naphthalene 1,2-oxide => 1,2-Dihydronaphthalene-1,2-diol. (1S,2R)-Naphthalene 1,2-oxide + H2O <=> 1,2-Dihydronaphthalene-1,2-diol (R07014, EC 3.3.2.9). Catalysed by microsomal epoxide hydrolase: ephx5, ephx1.
- 1-Nitronaphthalene-7,8-oxide => 1-Nitro-7-hydroxy-8-glutathionyl-7,8-dihydronaphthalene. 1-Nitronaphthalene-7,8-oxide + Glutathione <=> 1-Nitro-7-hydroxy-8-glutathionyl-7,8-dihydronaphthalene (R07023, EC 2.5.1.18). Catalysed by glutathione S-transferase: gsta.1, 119417019, 119427024, 119413153, gstt2, mgst3b, 119419164, gstt1b, mgst3a, 119425607, 119425608, 119425782, 119429949; glutathione S-transferase kappa 1: 119409359.
- 1-Nitronaphthalene-7,8-oxide => 1-Nitro-7-glutathionyl-8-hydroxy-7,8-dihydronaphthalene. 1-Nitronaphthalene-7,8-oxide + Glutathione <=> 1-Nitro-7-glutathionyl-8-hydroxy-7,8-dihydronaphthalene (R07024, EC 2.5.1.18). Catalysed by glutathione S-transferase: gsta.1, 119417019, 119427024, 119413153, gstt2, mgst3b, 119419164, gstt1b, mgst3a, 119425607, 119425608, 119425782, 119429949; glutathione S-transferase kappa 1: 119409359.
- 1-Nitronaphthalene-5,6-oxide => 1-Nitro-5-hydroxy-6-glutathionyl-5,6-dihydronaphthalene. 1-Nitronaphthalene-5,6-oxide + Glutathione <=> 1-Nitro-5-hydroxy-6-glutathionyl-5,6-dihydronaphthalene (R07025, EC 2.5.1.18). Catalysed by glutathione S-transferase: gsta.1, 119417019, 119427024, 119413153, gstt2, mgst3b, 119419164, gstt1b, mgst3a, 119425607, 119425608, 119425782, 119429949; glutathione S-transferase kappa 1: 119409359.
- 1-Nitronaphthalene-5,6-oxide => 1-Nitro-5-glutathionyl-6-hydroxy-5,6-dihydronaphthalene. 1-Nitronaphthalene-5,6-oxide + Glutathione <=> 1-Nitro-5-glutathionyl-6-hydroxy-5,6-dihydronaphthalene (R07026, EC 2.5.1.18). Catalysed by glutathione S-transferase: gsta.1, 119417019, 119427024, 119413153, gstt2, mgst3b, 119419164, gstt1b, mgst3a, 119425607, 119425608, 119425782, 119429949; glutathione S-transferase kappa 1: 119409359.
- 1-Nitronaphthalene-5,6-oxide => 1-Nitro-5,6-dihydroxy-dihydronaphthalene. 1-Nitronaphthalene-5,6-oxide + H2O <=> 1-Nitro-5,6-dihydroxy-dihydronaphthalene (R07027, EC 3.3.2.9). Catalysed by microsomal epoxide hydrolase: ephx5, ephx1.
- Bromobenzene-3,4-oxide => 3,4-Dihydro-3-hydroxy-4-S-glutathionyl bromobenzene. Bromobenzene-3,4-oxide + Glutathione <=> 3,4-Dihydro-3-hydroxy-4-S-glutathionyl bromobenzene (R07069, EC 2.5.1.18). Catalysed by glutathione S-transferase: gsta.1, 119417019, 119427024, 119413153, gstt2, mgst3b, 119419164, gstt1b, mgst3a, 119425607, 119425608, 119425782, 119429949; glutathione S-transferase kappa 1: 119409359.
- Bromobenzene-3,4-oxide => Bromobenzene-3,4-dihydrodiol. Bromobenzene-3,4-oxide + H2O <=> Bromobenzene-3,4-dihydrodiol (R07071, EC 3.3.2.9). Catalysed by microsomal epoxide hydrolase: ephx5, ephx1.
- Bromobenzene-2,3-oxide => 2,3-Dihydro-2-S-glutathionyl-3-hydroxy bromobenzene. Bromobenzene-2,3-oxide + Glutathione <=> 2,3-Dihydro-2-S-glutathionyl-3-hydroxy bromobenzene (R07070, EC 2.5.1.18). Catalysed by glutathione S-transferase: gsta.1, 119417019, 119427024, 119413153, gstt2, mgst3b, 119419164, gstt1b, mgst3a, 119425607, 119425608, 119425782, 119429949; glutathione S-transferase kappa 1: 119409359.
- Bromobenzene-2,3-oxide => Bromobenzene-2,3-dihydrodiol. Bromobenzene-2,3-oxide + H2O <=> Bromobenzene-2,3-dihydrodiol (R07072, EC 3.3.2.9). Catalysed by microsomal epoxide hydrolase: ephx5, ephx1.
- Benzo[a]pyrene => Benzo[a]pyrene-4,5-oxide + Benzo[a]pyrene-9,10-oxide + Benzo[a]pyrene-7,8-oxide. Benzo[a]pyrene + NADPH + Oxygen + H+ <=> Benzo[a]pyrene-9,10-oxide + NADP+ + H2O (R07079, EC 1.14.14.1). Catalysed by cytochrome P450 family 1 subfamily B1: cyp1b1 (119410756).
- Benzo[a]pyrene-7,8-oxide => Benzo[a]pyrene-7,8-dihydrodiol. Benzo[a]pyrene-7,8-oxide + H2O <=> Benzo[a]pyrene-7,8-dihydrodiol (R07082, EC 3.3.2.9). Catalysed by microsomal epoxide hydrolase: ephx5, ephx1.
- Benzo[a]pyrene-7,8-dihydrodiol => 7,8-Dihydro-7-hydroxy-8-S-glutathionyl-benzo[a]pyrene. Benzo[a]pyrene-7,8-dihydrodiol + Glutathione <=> 7,8-Dihydro-7-hydroxy-8-S-glutathionyl-benzo[a]pyrene + H2O (R07084, EC 2.5.1.18). Catalysed by glutathione S-transferase: gsta.1, 119417019, 119427024, 119413153, gstt2, mgst3b, 119419164, gstt1b, mgst3a, 119425607, 119425608, 119425782, 119429949; glutathione S-transferase kappa 1: 119409359.
- Benzo[a]pyrene-7,8-dihydrodiol => Benzo[a]pyrene-7,8-dihydrodiol-9,10-oxide. Benzo[a]pyrene-7,8-dihydrodiol + NADPH + Oxygen + H+ <=> Benzo[a]pyrene-7,8-dihydrodiol-9,10-oxide + NADP+ + H2O (R07085, EC 1.14.14.1). Catalysed by cytochrome P450 family 1 subfamily B1: cyp1b1.
- 9-Hydroxybenzo[a]pyrene => 9-Hydroxybenzo[a]pyrene-4,5-oxide. 9-Hydroxybenzo[a]pyrene + NADPH + Oxygen + H+ <=> 9-Hydroxybenzo[a]pyrene-4,5-oxide + NADP+ + H2O (R07087, EC 1.14.14.1). Catalysed by cytochrome P450 family 1 subfamily B1: cyp1b1.
- Benzo[a]pyrene-4,5-oxide => 4,5-Dihydro-4-hydroxy-5-S-glutathionyl-benzo[a]pyrene. Benzo[a]pyrene-4,5-oxide + Glutathione <=> 4,5-Dihydro-4-hydroxy-5-S-glutathionyl-benzo[a]pyrene (R07083, EC 2.5.1.18). Catalysed by glutathione S-transferase: gsta.1, 119417019, 119427024, 119413153, gstt2, mgst3b, 119419164, gstt1b, mgst3a, 119425607, 119425608, 119425782, 119429949; glutathione S-transferase kappa 1: 119409359.
- Benzo[a]pyrene => Benzo[a]pyrene-4,5-oxide + Benzo[a]pyrene-9,10-oxide + Benzo[a]pyrene-7,8-oxide. Benzo[a]pyrene + NADPH + Oxygen + H+ <=> Benzo[a]pyrene-7,8-oxide + NADP+ + H2O (R07080, EC 1.14.14.1). Catalysed by cytochrome P450 family 1 subfamily B1: cyp1b1.
- Benzo[a]pyrene => Benzo[a]pyrene-4,5-oxide + Benzo[a]pyrene-9,10-oxide + Benzo[a]pyrene-7,8-oxide. Benzo[a]pyrene + NADPH + Oxygen + H+ <=> Benzo[a]pyrene-4,5-oxide + NADP+ + H2O (R07081, EC 1.14.14.1). Catalysed by cytochrome P450 family 1 subfamily B1: cyp1b1.
- 2,2-Dichloroacetaldehyde => S-(2,2-Dichloro-1-hydroxy)ethyl glutathione. 2,2-Dichloroacetaldehyde + Glutathione <=> S-(2,2-Dichloro-1-hydroxy)ethyl glutathione (R07091, EC 2.5.1.18). Catalysed by glutathione S-transferase: gsta.1, 119417019, 119427024, 119413153, gstt2, mgst3b, 119419164, gstt1b, mgst3a, 119425607, 119425608, 119425782, 119429949; glutathione S-transferase kappa 1: 119409359.
- 1,1-Dichloroethylene epoxide => 2-(S-Glutathionyl)acetyl chloride. 1,1-Dichloroethylene epoxide + Glutathione <=> 2-(S-Glutathionyl)acetyl chloride + Hydrochloric acid (R07092, EC 2.5.1.18). Catalysed by glutathione S-transferase: gsta.1, 119417019, 119427024, 119413153, gstt2, mgst3b, 119419164, gstt1b, mgst3a, 119425607, 119425608, 119425782, 119429949; glutathione S-transferase kappa 1: 119409359.
- 2-(S-Glutathionyl)acetyl chloride => 2-(S-Glutathionyl)acetyl glutathione. 2-(S-Glutathionyl)acetyl chloride + Glutathione <=> 2-(S-Glutathionyl)acetyl glutathione + Hydrochloric acid (R07094, EC 2.5.1.18). Catalysed by glutathione S-transferase: gsta.1, 119417019, 119427024, 119413153, gstt2, mgst3b, 119419164, gstt1b, mgst3a, 119425607, 119425608, 119425782, 119429949; glutathione S-transferase kappa 1: 119409359.
- Chloroacetyl chloride => S-(2-Chloroacetyl)glutathione. Chloroacetyl chloride + Glutathione <=> S-(2-Chloroacetyl)glutathione + Hydrochloric acid (R07093, EC 2.5.1.18). Catalysed by glutathione S-transferase: gsta.1, 119417019, 119427024, 119413153, gstt2, mgst3b, 119419164, gstt1b, mgst3a, 119425607, 119425608, 119425782, 119429949; glutathione S-transferase kappa 1: 119409359.
- Chloral hydrate => Trichloroacetate. Chloral hydrate + NAD+ <=> Trichloroacetate + NADH + H+ (R07104, EC 1.2.1.5). Catalysed by aldehyde dehydrogenase (NAD(P)+): aldh3b1 (119422040), aldh3b4 (119413388).
- Chloral hydrate => Trichloroethanol. Chloral hydrate + NADH + H+ <=> Trichloroethanol + NAD+ + H2O (R07105, EC 1.1.1.1). Catalysed by S-(hydroxymethyl)glutathione dehydrogenase / alcohol dehydrogenase: 119408343, 119427387, 119427418, 119408736, 119427489, 119427501.
- Trichloroethanol <=> Trichloroethanol glucuronide. Trichloroethanol + UDP-glucuronate <=> Trichloroethanol glucuronide + UDP (R07106, EC 2.4.1.17). Catalysed by glucuronosyltransferase: 119426303, 119417130, 119417141, 119417151, 119413003, 119423470, 119423858, 119413827, 119413828, 119413830, 119413831, 119419050, 119409908, 119414382, 119425071, 119420553, 119429625, 119429728, 119430123, 119420554.
- Trichloroethene => S-(1,2-Dichlorovinyl)glutathione. Trichloroethene + Glutathione <=> S-(1,2-Dichlorovinyl)glutathione + Hydrochloric acid (R07100, EC 2.5.1.18). Catalysed by glutathione S-transferase: gsta.1, 119417019, 119427024, 119413153, gstt2, mgst3b, 119419164, gstt1b, mgst3a, 119425607, 119425608, 119425782, 119429949; glutathione S-transferase kappa 1: 119409359.
- 2-Bromoacetaldehyde => S-(Formylmethyl)glutathione. 2-Bromoacetaldehyde + Glutathione <=> S-(Formylmethyl)glutathione + Hydrobromic acid (R07116, EC 2.5.1.18). Catalysed by glutathione S-transferase: gsta.1, 119417019, 119427024, 119413153, gstt2, mgst3b, 119419164, gstt1b, mgst3a, 119425607, 119425608, 119425782, 119429949; glutathione S-transferase kappa 1: 119409359.
- 1,2-Dibromoethane => Glutathione episulfonium ion. 1,2-Dibromoethane + Glutathione + H+ <=> Glutathione episulfonium ion + 2 Hydrobromic acid (R07113, EC 2.5.1.18). Catalysed by glutathione S-transferase: gsta.1, 119417019, 119427024, 119413153, gstt2, mgst3b, 119419164, gstt1b, mgst3a, 119425607, 119425608, 119425782, 119429949; glutathione S-transferase kappa 1: 119409359.
- Aflatoxin B1-exo-8,9-epoxide => Aflatoxin B1exo-8,9-epoxide-GSH. Aflatoxin B1-exo-8,9-epoxide + Glutathione <=> Aflatoxin B1exo-8,9-epoxide-GSH (R09409, EC 2.5.1.18). Catalysed by glutathione S-transferase: gsta.1, 119417019, 119427024, 119413153, gstt2, mgst3b, 119419164, gstt1b, mgst3a, 119425607, 119425608, 119425782, 119429949; glutathione S-transferase kappa 1: 119409359.
- Aflatoxin B1-exo-8,9-epoxide => Aflatoxin B1 diol. Aflatoxin B1-exo-8,9-epoxide + H2O <=> Aflatoxin B1 diol (R09410, EC 3.3.2.9). Catalysed by microsomal epoxide hydrolase: ephx5, ephx1.
- Aflatoxin B1 dialdehyde <=> 1,2,3,4-Tetrahydro-alpha,7-dihydroxy-beta-(hydroxymethyl)-9-methoxy-3,4-dioxocyclopenta[c][1]benzopyran-6-propanal (R09412). Catalysed by aflatoxin B1 aldehyde reductase: akr7a3 (119411829).
- 1,2,3,4-Tetrahydro-alpha,7-dihydroxy-beta-(hydroxymethyl)-9-methoxy-3,4-dioxocyclopenta[c][1]benzopyran-6-propanal <=> 6-[2,3-Dihydroxy-1-(hydroxymethyl)propyl]-1,2-dihydro-7-hydroxy-9-methoxy-cyclopenta[c][1]benzopyran-3,4-dione (R09414). Catalysed by aflatoxin B1 aldehyde reductase: akr7a3.
- Aflatoxin B1 dialdehyde <=> alpha-(1,2-Dihydroxyethyl)-1,2,3,4-tetrahydro-7-hydroxy-9-methoxy-3,4-dioxocyclopenta[c][1]benzopyran-6-acetaldehyde (R09413). Catalysed by aflatoxin B1 aldehyde reductase: akr7a3.
- alpha-(1,2-Dihydroxyethyl)-1,2,3,4-tetrahydro-7-hydroxy-9-methoxy-3,4-dioxocyclopenta[c][1]benzopyran-6-acetaldehyde <=> 6-[2,3-Dihydroxy-1-(hydroxymethyl)propyl]-1,2-dihydro-7-hydroxy-9-methoxy-cyclopenta[c][1]benzopyran-3,4-dione (R09415). Catalysed by aflatoxin B1 aldehyde reductase: akr7a3.
- 7,12-Dimethylbenz[a]anthracene => 1a,11b-Dihydro-4,9-dimethylbenz[a]anthra[3,4-b]oxirene. 7,12-Dimethylbenz[a]anthracene + Oxygen + NADPH + H+ <=> 1a,11b-Dihydro-4,9-dimethylbenz[a]anthra[3,4-b]oxirene + H2O + NADP+ (R09416, EC 1.14.14.1). Catalysed by cytochrome P450 family 1 subfamily B1: cyp1b1.
- 1a,11b-Dihydro-4,9-dimethylbenz[a]anthra[3,4-b]oxirene => trans-3,4-Dihydro-3,4-dihydroxy-7,12-dimethylbenz[a]anthracene. 1a,11b-Dihydro-4,9-dimethylbenz[a]anthra[3,4-b]oxirene + H2O <=> trans-3,4-Dihydro-3,4-dihydroxy-7,12-dimethylbenz[a]anthracene (R09417, EC 3.3.2.9). Catalysed by microsomal epoxide hydrolase: ephx5, ephx1.
- trans-3,4-Dihydro-3,4-dihydroxy-7,12-dimethylbenz[a]anthracene => (1aalpha,2beta,3alpha,11calpha)-1a,2,3,11c-Tetrahydro-6,11-dimethylbenzo[6,7]phenanthro[3,4-b]oxirene-2,3-diol. trans-3,4-Dihydro-3,4-dihydroxy-7,12-dimethylbenz[a]anthracene + Oxygen + NADPH + H+ <=> (1aalpha,2beta,3alpha,11calpha)-1a,2,3,11c-Tetrahydro-6,11-dimethylbenzo[6,7]phenanthro[3,4-b]oxirene-2,3-diol + H2O + NADP+ (R09418, EC 1.14.14.1). Catalysed by cytochrome P450 family 1 subfamily B1: cyp1b1.
- 4-(N-Nitrosomethylamino)-1-(3-pyridyl)-1-butanone => 4-(Methylnitrosamino)-1-(3-pyridyl)-1-butanol. 4-(N-Nitrosomethylamino)-1-(3-pyridyl)-1-butanone + NADPH + H+ <=> 4-(Methylnitrosamino)-1-(3-pyridyl)-1-butanol + NADP+ (R09420, EC 1.1.1.146, 1.1.1.184). Catalysed by carbonyl reductase 1: cbr1 (119420158); corticosteroid 11-beta-dehydrogenase isozyme 1: 119430717, hsd11b1la (119407454).
- Links 4-(Methylnitrosamino)-1-(3-pyridyl)-1-butanol and 4-(Methylnitrosamino)-1-(3-pyridyl)-1-butanol glucuronide. 4-(Methylnitrosamino)-1-(3-pyridyl)-1-butanol + UDP-glucuronate <=> 4-(Methylnitrosamino)-1-(3-pyridyl)-1-butanol glucuronide + UDP (R09426, EC 2.4.1.17). Catalysed by glucuronosyltransferase: 119426303, 119417130, 119417141, 119417151, 119413003, 119423470, 119423858, 119413827, 119413828, 119413830, 119413831, 119419050, 119409908, 119414382, 119425071, 119420553, 119429625, 119429728, 119430123, 119420554.
- Links 4-(Methylnitrosamino)-1-(3-pyridyl)-1-butanol and NNAL-N-glucuronide. 4-(Methylnitrosamino)-1-(3-pyridyl)-1-butanol + UDP-glucuronate <=> NNAL-N-glucuronide + UDP (R09427, EC 2.4.1.17). Catalysed by glucuronosyltransferase: 119426303, 119417130, 119417141, 119417151, 119413003, 119423470, 119423858, 119413827, 119413828, 119413830, 119413831, 119419050, 119409908, 119414382, 119425071, 119420553, 119429625, 119429728, 119430123, 119420554.
- 7,12-Dimethylbenz[a]anthracene => 7,12-Dimethylbenz[a]anthracene 5,6-oxide. 7,12-Dimethylbenz[a]anthracene + Oxygen + NADPH + H+ <=> 7,12-Dimethylbenz[a]anthracene 5,6-oxide + H2O + NADP+ (R09442, EC 1.14.14.1). Catalysed by cytochrome P450 family 1 subfamily B1: cyp1b1.
- 7,12-Dimethylbenz[a]anthracene 5,6-oxide => trans-5,6-Dihydro-5,6-dihydroxy-7,12-dimethylbenz[a]anthracene. 7,12-Dimethylbenz[a]anthracene 5,6-oxide + H2O <=> trans-5,6-Dihydro-5,6-dihydroxy-7,12-dimethylbenz[a]anthracene (R09443, EC 3.3.2.9). Catalysed by microsomal epoxide hydrolase: ephx5, ephx1.

[Compounds on the reference map, across all species]
Nicotine; Naphthalene; 1,4-Naphthoquinone; Naphthalene-1,2-diol; 1,2-Dihydronaphthalene-1,2-diol; Chloroacetic acid; Trichloroethene; Aflatoxin B1; Chloral hydrate; Trichloroethanol; Benzo[a]pyrene; Bromobenzene; 1,2-Dibromoethane; TCE epoxide; Dichloroacetate; Trichloroacetate; Aflatoxin B1exo-8,9-epoxide-GSH; 2-Naphthol; 1-Naphthol; 1,1-Dichloroethylene; 1-Nitronaphthalene; 4-Bromophenol; 9-Hydroxybenzo[a]pyrene; 1,2-Naphthoquinone; 1,2-Dihydroxy-3,4-epoxy-1,2,3,4-tetrahydronaphthalene; 1,4-Dihydroxynaphthalene; (1R,2S)-Naphthalene 1,2-oxide; (1S,2R)-Naphthalene 1,2-oxide; 1-Nitrosonaphthalene; N-Hydroxy-1-aminonaphthalene; 1-Naphthylamine; (1R)-Hydroxy-(2R)-glutathionyl-1,2-dihydronaphthalene; (1S)-Hydroxy-(2S)-glutathionyl-1,2-dihydronaphthalene; (1R)-Glutathionyl-(2R)-hydroxy-1,2-dihydronaphthalene; (1R)-Hydroxy-(2R)-N-acetyl-L-cysteinyl-1,2-dihydronaphthalene; (1R)-N-Acetyl-L-cysteinyl-(2R)-hydroxy-1,2-dihydronaphthalene; (1S)-Hydroxy-(2S)-N-acetyl-L-cysteinyl-1,2-dihydronaphthalene; (1R,2R)-3-[(1,2-Dihydro-2-hydroxy-1-naphthalenyl)thio]-2-oxopropanoic acid; 1-Nitronaphthalene-5,6-oxide; 1-Nitro-5,6-dihydroxy-dihydronaphthalene; 1-Nitronaphthalene-7,8-oxide; 1-Nitro-7-hydroxy-8-glutathionyl-7,8-dihydronaphthalene; 1-Nitro-7-glutathionyl-8-hydroxy-7,8-dihydronaphthalene; 1-Nitro-5-hydroxy-6-glutathionyl-5,6-dihydronaphthalene; 1-Nitro-5-glutathionyl-6-hydroxy-5,6-dihydronaphthalene; Bromobenzene-3,4-oxide; Bromobenzene-2,3-oxide; 2-Bromophenol; Bromobenzene-2,3-dihydrodiol; 4-Bromocatechol; Bromobenzene-3,4-dihydrodiol; 4-Bromophenol-2,3-epoxide; 4-Bromo-3,5-cyclohexadiene-1,2-dione; 3,4-Dihydro-3-hydroxy-4-S-glutathionyl bromobenzene; 2,3-Dihydro-2-S-glutathionyl-3-hydroxy bromobenzene; Benzo[a]pyrene-9,10-oxide; Benzo[a]pyrene-7,8-oxide; Benzo[a]pyrene-4,5-oxide; Benzo[a]pyrene-7,8-dihydrodiol; Benzo[a]pyrene-7,8-dihydrodiol-9,10-oxide; 9-Hydroxybenzo[a]pyrene-4,5-oxide; 4,5-Dihydro-4-hydroxy-5-S-glutathionyl-benzo[a]pyrene; 7,8-Dihydro-7-hydroxy-8-S-glutathionyl-benzo[a]pyrene; 1,1-Dichloroethylene epoxide; 2,2-Dichloroacetaldehyde; Chloroacetyl chloride; 2,2-Dichloro-1,1-ethanediol; S-(2,2-Dichloro-1-hydroxy)ethyl glutathione; 2-S-Glutathionyl acetate; 2-(S-Glutathionyl)acetyl glutathione; S-(2-Chloroacetyl)glutathione; 2-(S-Glutathionyl)acetyl chloride; Chloral; Dichloroacetyl chloride; S-(1,2-Dichlorovinyl)glutathione; Trichloroethanol glucuronide; 2-Bromoacetaldehyde; S-(Formylmethyl)glutathione; Thiodiacetic acid; Thiodiacetic acid sulfoxide; Glutathione episulfonium ion; S-(2-Hydroxyethyl)glutathione; S-(2-Hydroxyethyl)-N-acetyl-L-cysteine; S-[2-(N7-Guanyl)ethyl]-N-acetyl-L-cysteine; 4-(N-Nitrosomethylamino)-1-(3-pyridyl)-1-butanone; Aflatoxin M1; 7,12-Dimethylbenz[a]anthracene; 1a,11b-Dihydro-4,9-dimethylbenz[a]anthra[3,4-b]oxirene; trans-3,4-Dihydro-3,4-dihydroxy-7,12-dimethylbenz[a]anthracene; (1aalpha,2beta,3alpha,11calpha)-1a,2,3,11c-Tetrahydro-6,11-dimethylbenzo[6,7]phenanthro[3,4-b]oxirene-2,3-diol; 7-Hydroxymethyl-12-methylbenz[a]anthracene; 7-Hydroxymethyl-12-methylbenz[a]anthracene sulfate; 4-[(Hydroxymethyl)nitrosoamino]-1-(3-pyridinyl)-1-butanone; 4-(Nitrosoamino)-1-(3-pyridinyl)-1-butanone; 4-Hydroxy-1-(3-pyridinyl)-1-butanone; 4-Hydroxy-4-(methylnitrosoamino)-1-(3-pyridinyl)-1-butanone; 4-Oxo-1-(3-pyridyl)-1-butanone; N-Nitrosomethanamine; 3-Succinoylpyridine; 4-(Methylnitrosamino)-1-(3-pyridyl)-1-butanol; 1-(Methylnitrosoamino)-4-(3-pyridinyl)-1,4-butanediol; 5-(3-Pyridyl)-2-hydroxytetrahydrofuran; gamma-Hydroxy-3-pyridinebutanoate; alpha-[3-[(Hydroxymethyl)nitrosoamino]propyl]-3-pyridinemethanol; alpha-[3-(Nitrosoamino)propyl]-3-pyridinemethanol; 1-(3-Pyridinyl)-1,4-butanediol; Aflatoxin Q1; Aflatoxin B1-exo-8,9-epoxide; Aflatoxin B1 diol; Aflatoxin B1 dialdehyde; 6-[2,3-Dihydroxy-1-(hydroxymethyl)propyl]-1,2-dihydro-7-hydroxy-9-methoxy-cyclopenta[c][1]benzopyran-3,4-dione; 1,2,3,4-Tetrahydro-alpha,7-dihydroxy-beta-(hydroxymethyl)-9-methoxy-3,4-dioxocyclopenta[c][1]benzopyran-6-propanal; alpha-(1,2-Dihydroxyethyl)-1,2,3,4-tetrahydro-7-hydroxy-9-methoxy-3,4-dioxocyclopenta[c][1]benzopyran-6-acetaldehyde; Aflatoxin-M1-8,9-epoxide; Aflatoxin B1-endo-8,9-epoxide; 4-(Methylnitrosamino)-1-(1-oxido-3-pyridinyl)-1-butanone; 4-(Methylnitrosamino)-1-(3-pyridyl-N-oxide)-1-butanol; 7,12-Dimethylbenz[a]anthracene 5,6-oxide; 4-(Methylnitrosamino)-1-(3-pyridyl)-1-butanol glucuronide; NNAL-N-glucuronide; trans-5,6-Dihydro-5,6-dihydroxy-7,12-dimethylbenz[a]anthracene

The pathway described above: Metabolism of xenobiotics by cytochrome P450 - Nematolebias whitei (Rio pearlfish)
KEGG pathway nwh00980
Class: Metabolism > Xenobiotics biodegradation and metabolism
